# Glycosylphosphatidylinositol (GPI)-anchor biosynthesis - Postia placenta
KEGG pathway ppl00563
Organism: Postia placenta (Eukaryotes > Fungi > Basidiomycetes > Agaricomycetes)
The steps and any description are KEGG's general ones. This genome's genes are matched to them by orthology.
Only part of this genome's gene assignments is listed here.
Class: Metabolism > Glycan biosynthesis and metabolism

Reactions
(GlcNAc)1 (Ino-P)1 => (GlcN)1 (Ino-P)1. G00143 + H2O <=> G00144 + Acetate (R05917, EC 3.5.1.89). Catalysed by N-acetylglucosaminylphosphatidylinositol deacetylase: POSPLDRAFT_95275.
(GlcN)1 (Ino(acyl)-P)1 (Man)3 (EtN)1 (P)1 => (GlcN)1 (Ino(acyl)-P)1 (Man)3 (EtN)2 (P)2. Phosphatidylethanolamine + G00149 <=> 1,2-Diacyl-sn-glycerol + G13044 (R08107, EC 2.7.-.-). Catalysed by GPI ethanolamine phosphate transferase 3 subunit O: POSPLDRAFT_98591.
(GlcN)1 (Ino(acyl)-P)1 (Man)4 (EtN)1 (P)1 + Phosphatidylethanolamine => (GlcN)1 (Ino(acyl)-P)1 (Man)4 (EtN)2 (P)2. Phosphatidylethanolamine + G00140 <=> 1,2-Diacyl-sn-glycerol + G00141 (R05923, EC 2.7.-.-). Catalysed by GPI ethanolamine phosphate transferase 3 subunit O: POSPLDRAFT_98591.

Other genes on the map
POSPLDRAFT_98041: predicted protein [K05292]
